Aminosugar metabolism in Pseudomonas psychrophila RGCB 166
Subsystem of AGORA2 Pseudomonas psychrophila RGCB 166, a genome-scale metabolic model of Pseudomonas psychrophila RGCB 166, version 2.01. It holds 10 reactions and 11 genes.
Reactions are grouped by the subsystem they have in other AGORA2 strains.

1. N-Acetylglucosamine 2-Epimerase, EC 5.1.3.8
   N-acetyl-D-glucosamine <=> N-acetyl-D-mannosamine  (cytoplasm)
   Genes: TU76_RS15295
   KEGG R01207; MetaNetX MNXR95247

2. UDP-N-acetyl-D-glucosamine 2-epimerase (Hydrolysis), EC 3.2.1.183, 5.1.3.14, 5.1.3.7
   Water + UDP-N-acetyl-alpha-D-glucosamine(2-) <=> N-acetyl-D-mannosamine + proton + UDP  (cytoplasm)
   Genes: TU76_RS15710 or TU76_RS20550
   KEGG R00414; MetaNetX MNXR105025

3. Glutamine-Fructose-6-Phosphate Transaminase, EC 2.6.1.16
   D-Fructose 6-phosphate + L-glutamine => D-Glucosamine 6-phosphate + L-glutamate  (cytoplasm)
   Genes: TU76_RS21105
   MetaNetX MNXR100107

4. UDP-N-Acetylglucosamine Diphosphorylase, EC 2.7.7.23
   N-Acetyl-D-glucosamine 1-phosphate + proton + UTP => Diphosphate + UDP-N-acetyl-alpha-D-glucosamine(2-)  (cytoplasm)
   Genes: TU76_RS21095 and TU76_RS21095
   MetaNetX MNXR105033

5. UDP-N-acetylglucosamine 2-epimerase, EC 5.1.3.14
   UDP-N-acetyl-alpha-D-glucosamine(2-) <=> UDP-N-acetyl-D-mannosamine  (cytoplasm)
   Genes: TU76_RS20550 or TU76_RS15710
   MetaNetX MNXR55976

6. beta-1,4-N-acetylmannosaminyltransferase, EC 2.4.1.187
   UDP-N-acetyl-D-mannosamine + Undecaprenyl diphospho N-acetyl-glucosamine <=> N-Acetyl-beta-D-mannosaminyl-1,4-N-acetyl-D- glucosaminyldiphosphoundecaprenol + proton + UDP  (cytoplasm)
   Genes: TU76_RS15670
   MetaNetX MNXR71097

7. UDP-N-acetyl-D-mannosamine oxidoreductase, EC 1.1.1.336
   Water + 2 Nicotinamide adenine dinucleotide + UDP-N-acetyl-D-mannosamine => 3 proton + 2 Nicotinamide adenine dinucleotide - reduced + UDP-N-acetyl-D-mannosaminouronate  (cytoplasm)
   Genes: TU76_RS15705
   MetaNetX MNXR55975

8. UDP-N-Acetylglucosamine 4-Epimerase, EC 5.1.3.7
   UDP-N-acetyl-alpha-D-glucosamine(2-) <=> UDP-N-acetyl-D-galactosamine(2-)  (cytoplasm)
   Genes: TU76_RS05780 or TU76_RS10595
   MetaNetX MNXR55978

9. UDP-N-acetylglucosamine acyltransferase, EC 2.3.1.129
   (R)-3-Hydroxytetradecanoyl-[acyl-carrier protein] + UDP-N-acetyl-alpha-D-glucosamine(2-) <=> acyl carrier protein + UDP-3-O-(3-hydroxytetradecanoyl)-N-acetylglucosamine  (cytoplasm)
   Genes: TU76_RS07645
   MetaNetX MNXR38095

10. UDP-N-acetylglucosamine 1-carboxyvinyltransferase (EC 2.5.1.7)
   Phosphoenolpyruvate + UDP-N-acetyl-alpha-D-glucosamine(2-) <=> hydrogenphosphate + UDP-N-acetyl-3-O-(1-carboxyvinyl)-D-glucosamine  (cytoplasm)
   Genes: TU76_RS06665
   MetaNetX MNXR55980